Porphyrin and chlorophyll metabolism in Franconibacter helveticus
Subsystem of 357240.5 (emmamglass/ProbioticsAndWomensHealth), a genome-scale metabolic model of Franconibacter helveticus. It holds 36 reactions and 46 genes.
The model file names no subsystems; reactions are grouped by the subsystem or pathway that their identifiers have in BiGG, VMH, KEGG or MetaCyc, so a group may be only a fragment of its pathway.
Gene identifiers with a prefix, such as cbra:A6J81_16595, appear to be sequence matches in KEGG and can belong to other species.

1. NADH:cob(III)alamine oxidoreductase (rxn00072_c), EC 1.16.1.3
   2 Vitamin B12r + 2 H2O + NAD + H+ <-> 2 Aquacobalamin + NADH  (cytosol)
   Genes: cbra:A6J81_16595

2. ATP:cobinamide Cobeta-adenosyltransferase (rxn05029_c), EC 2.5.1.17
   Cobinamide + ATP <-> Triphosphate + Adenosyl cobinamide  (cytosol)
   Genes: mety:MRY16398_30590

3. ATP:cob(I)yrinic acid-a,c-diamide Cobeta-adenosyltransferase (rxn03535_c), EC 2.5.1.17
   Cob(I)yrinate diamide + ATP <-> Adenosyl cobyrinate diamide + Triphosphate  (cytosol)
   Genes: mety:MRY16398_30590

4. Atp:Cob(I)Alamin Co-Beta-Adenosyltransferase (rxn08194_c), EC 2.5.1.17
   Cbl + ATP <-> Calomide + Triphosphate  (cytosol)
   Genes: mety:MRY16398_30590

5. Cobs (rxn19322_c), EC 2.7.8.26
   alpha-Ribazole + Adenosylcobinamide-GDP <-> Calomide + H+ + GMP  (cytosol)
   Genes: ccon:AFK62_16855

6. adenosylcobyric acid synthase (glutamine-hydrolysing) (rxn03540_c), EC 6.3.5.10
   4 H2O + 4 ATP + 4 L-Glutamine + Adenosyl cobyrinate diamide <-> Adenosylcobyric acid + 4 ADP + 4 Phosphate + 4 L-Glutamate + 4 H+  (cytosol)
   Genes: ahn:NCTC12129_00860

7. Adenosylcobinamide-Phosphate Synthase (rxn24142_c), EC 6.3.1.10
   (R)-1-Aminopropan-2-yl phosphate + Adenosylcobyric acid + ATP <-> Adenosyl cobinamide phosphate + ADP + Phosphate + H+  (cytosol)
   Genes: mdh:AYM39_01220 or pdz:HHA33_11295

8. rxn04413 (rxn04413_c), EC 2.7.1.156
   GTP + Adenosyl cobinamide <-> GDP + H+ + Adenosyl cobinamide phosphate  (cytosol)
   Genes: ahn:NCTC12129_00861 or fra:Francci3_3129

9. Adenosyl cobinamide phosphate guanyltransferase (rxn03537_c), EC 2.7.7.62
   GTP + Adenosyl cobinamide phosphate <-> Adenosylcobinamide-GDP + PPi  (cytosol)
   Genes: ahn:NCTC12129_00861 or fra:Francci3_3129

10. Adenosyl cobinamide kinase (rxn03536_c), EC 2.7.1.156
   Adenosyl cobinamide + ATP <-> Adenosyl cobinamide phosphate + ADP + H+  (cytosol)
   Genes: ahn:NCTC12129_00861 or fra:Francci3_3129

11. adenosylcobyric acid:(R)-1-aminopropan-2-ol ligase (ADP-forming) (rxn05054_c), EC 6.3.1.10
   1-Aminopropan-2-ol + ATP + Adenosylcobyric acid <-> ADP + Phosphate + H+ + Adenosyl cobinamide  (cytosol)
   Genes: mdh:AYM39_01220 or pdz:HHA33_11295

12. (S)-4-Amino-5-oxopentanoate 4,5-aminomutase (rxn38136_c), EC 5.4.3.8
   L-Glutamate1-semialdehyde <-> 5-Aminolevulinate  (cytosol)
   Genes: nah:F5544_17110 or cui:AFK65_03875

13. 5-Aminolevulinate hydro-lyase(adding 5-aminolevulinate and (rxn28081_c), EC 4.2.1.24
   2 5-Aminolevulinate -> 2 H2O + H+ + Porphobilinogen  (cytosol)
   Genes: cdm:AFK67_04735

14. (4-[2-carboxyethyl]-3-[carboxymethyl]pyrrol-2-yl)methyltransferase (hydrolysing) (rxn30743_c), EC 2.5.1.61, 4.3.1.8
   4 Porphobilinogen + H2O -> Hydroxymethylbilane + 4 NH3  (cytosol)
   Genes: ctu:CTU_02370

15. Hydroxymethylbilane hydro-lyase(cyclizing) (rxn31104_c), EC 4.2.1.75
   Hydroxymethylbilane <-> H2O + UroporphyrinogenIII  (cytosol)
   Genes: psl:Psta_4644 or esa:ESA_03754

16. Uroporphyrinogen Methyltransferase (rxn35413_c), EC 2.1.1.107
   UroporphyrinogenIII + 2 S-Adenosyl-L-methionine <-> 2 S-Adenosyl-homocysteine + H+ + Precorrin 2  (cytosol)
   Genes: cdm:AFK67_16450 or cko:CKO_00145 or psl:Psta_4644 or ccon:AFK62_18470

17. S-Adenosyl-L-Methionine:Cobalt-Precorrin-5B (C1)-Methyltransferase (rxn07587_c), EC 2.1.1.195
   Cobalt-precorrin 5B + S-Adenosyl-L-methionine <-> Cobalt-precorrin 6 + S-Adenosyl-homocysteine + H+  (cytosol)
   Genes: pth:PTH_0951 or fpa:FPR_29210 or fpr:FP2_02770 or fpra:CG447_11805

18. S-Adenosyl-L-Methionine:1-Precorrin-6Y C5,15-Methyltransferase (C-12-Decarboxylating) (rxn03491_c), EC 2.1.1.132
   Precorrin 6B + 2 S-Adenosyl-L-methionine <-> Precorrin 8 + CO2 + 2 S-Adenosyl-homocysteine + 2 H+  (cytosol)
   Genes: diz:CT688_00795

19. Precorrin 5 <=> Precorrin 6X (rxn03534_c), EC 2.1.1.152
   Precorrin 5 + H2O + S-Adenosyl-L-methionine <-> Precorrin 6A + S-Adenosyl-homocysteine + Acetate + 2 H+  (cytosol)
   Genes: mbry:B1812_16085

20. S-Adenosyl-L-methionine:uroporphyrin-III C-methyltransferase (rxn02774_c), EC 1.3.1.76
   Precorrin 2 + NAD <-> Sirohydrochlorin + NADH + 2 H+  (cytosol)
   Genes: cdm:AFK67_16450 or ccon:AFK62_18470

21. Sirohydrochlorin Ferrochelatase (rxn28987_c), EC 4.99.1.4
   Fe2+ + Sirohydrochlorin <-> Siroheme + 2 H+  (cytosol)
   Genes: cdm:AFK67_16450 or ccon:AFK62_18470

22. Anaerobic Cobalt Chelatase (rxn37661_c), EC 4.99.1.3
   Co2+ + Sirohydrochlorin <-> Cobalt-precorrin 2 + 2 H+  (cytosol)
   Genes: kal:KALB_1452

23. Uroporphyrinogen Iii Decarboxylase (rxn27432_c), EC 4.1.1.37
   4 H+ + UroporphyrinogenIII -> 4 CO2 + CoproporphyrinogenIII  (cytosol)
   Genes: kqu:AVR78_05755

24. Coproporphyrinogen Iii Oxidase (rxn25989_c), EC 1.3.3.3
   CoproporphyrinogenIII + O2 + 2 H+ -> ProtoporphyrinogenIX + 2 H2O + 2 CO2  (cytosol)
   Genes: buf:D8682_21850

25. Coproporphyrinogen-Iii:S-Adenosyl-L-Methionine Oxidoreductase(Decarboxylating) (rxn32318_c), EC 1.3.98.3, 1.3.99.22
   2 S-Adenosyl-L-methionine + CoproporphyrinogenIII <-> 2 5'-Deoxyadenosine + 2 CO2 + 2 L-Methionine + ProtoporphyrinogenIX  (cytosol)
   Genes: osp:Odosp_2690 or cen:LH86_05345 or bhan:CGC63_04135 or csr:Cspa_c34350

26. protoporphyrinogen IX:menaquinone oxidoreductase (rxn16331_c), EC 1.3.5.3
   ProtoporphyrinogenIX + 3 mql7 <-> Protoporphyrin + 3 Menaquinol  (cytosol)
   Genes: cdm:AFK67_01555

27. Magnesium-protoporphyrin IX chelatase (rxn38539_c), EC 6.6.1.1
   H2O + ATP + Mg + Protoporphyrin <-> ADP + Phosphate + 3 H+ + Mg-protoporphyrin IX  (cytosol)
   Genes: nno:NONO_c55210

28. FCLT (rxn30378_c), EC 4.99.1.1
   Protoporphyrin + Fe2+ <-> Heme + 2 H+  (cytosol)
   Genes: csj:CSK29544_04073

29. Heme O Biosynthesis (rxn38143_c), EC 2.5.1.-
   Heme + H2O + Farnesyldiphosphate <-> hemeO + PPi + H+  (cytosol)
   Genes: yre:HEC60_22980

30. Hydrogenobyrinic-Acid-A,C-Diamide:Cobalt Cobalt-Ligase (Adp-Forming) (rxn10476_c), EC 6.6.1.2
   Co2+ + Hydrogenobyrinate diamide + H2O + ATP <-> Cob(II)yrinate diamide + ADP + Phosphate + 5 H+  (cytosol)
   Genes: magx:XM1_1734

31. Bilirubin:oxygen oxidoreductase (rxn01724_c), EC 1.3.3.5
   2 Bilirubin + O2 -> 2 Biliverdin + 2 H2O  (cytosol)
   Genes: pue:FV140_01735

32. Ferroxidase, Iron Ii:Oxygen Oxidoreductase (rxn31826_c), EC 1.16.3.1
   O2 + 4 H+ + 4 Fe2+ <-> 4 fe3 + 2 H2O  (cytosol)
   Genes: ccon:AFK62_18295 or aez:C3E78_12400 or txi:TH3_14525

33. CobT (rxn38087_c), EC 2.4.2.21
   Dimethylbenzimidazole + Nicotinate ribonucleotide <-> H+ + Niacin + alpha-Ribazole 5'-phosphate  (cytosol)
   Genes: bpl:BURPS1106A_1037 or rtg:NCTC13098_02375 or bpsa:BBU_1201 or haxi:HAALTHF_42550n

34. alpha-ribazole 5-phosphate phosphatase (rxn03150_c), EC 3.1.3.73
   alpha-Ribazole 5'-phosphate + H2O -> alpha-Ribazole + Phosphate  (cytosol)
   Genes: krd:A3780_06380 or kre:GWK63_00375

35. L-threonine-O-3-phosphate carboxy-lyase (rxn04385_c), EC 4.1.1.81
   L-Threonine phosphate + H+ -> CO2 + (R)-1-Aminopropan-2-yl phosphate  (cytosol)
   Genes: kqu:AVR78_25870

36. RXN-10642 (rxn35415_c), EC 4.1.1.37
   UroporphyrinogenI + 4 H+ -> CoproporphyrinogenI + 4 CO2  (cytosol)
   Genes: kqu:AVR78_05755